Murein Recycling in Spongiibacter tropicus DSM 19543
Subsystem of EMBL GEMs Spongiibacter tropicus DSM 19543, a genome-scale metabolic model of Spongiibacter tropicus DSM 19543. It holds 25 reactions and 18 genes.
The model file names no subsystems; reactions are grouped by the subsystem or pathway that their identifiers have in BiGG, VMH, KEGG or MetaCyc, so a group may be only a fragment of its pathway.

reaction | equation | compartment | EC | gene rule | PMID
MDDEP2pp: Murein D,D-endopeptidase (murein3px4p) (periplasm) | H2O + Two disacharide linked murein units, tripeptide crosslinked tetrapeptide (A2pm->D-ala) (middle of chain) → Two linked disacharide tetrapeptide and tripeptide murein units (uncrosslinked, middle of chain) | periplasm | - | pbpG | -
MLTGY2pp: Murein lytic transglycosylase (murein4p3p) (periplasm) | Two linked disacharide tetrapeptide and tripeptide murein units (uncrosslinked, middle of chain) → N-Acetyl-D-glucosamine(anhydrous)N-Acetylmuramyl-tripeptide + N-Acetyl-D-glucosamine(anhydrous)N-Acetylmuramyl-tetrapeptide | periplasm | - | G411_RS18780 or G411_RS21400 or mltF or G411_RS0115265 or WP_037510014.1 or WP_084495453.1 | -
AGM3PApp: N-Acetyl-D-glucosamine(anhydrous)N-Acetylmuramyl-tripeptide amidase (periplasm) | N-Acetyl-D-glucosamine(anhydrous)N-Acetylmuramyl-tripeptide + H2O → L-alanine-D-glutamate-meso-2,6-diaminoheptanedioate + N-Acetyl-D-glucosamine(anhydrous)N-Acetylmuramic acid | periplasm | - | G411_RS0107115 | -
3PEPTabcpp: Tripeptide (LalaDgluMdap) transport via ABC system (periplasm) | ATP [cytosol] + H2O [cytosol] + L-alanine-D-glutamate-meso-2,6-diaminoheptanedioate [periplasm] → L-alanine-D-glutamate-meso-2,6-diaminoheptanedioate [cytosol] + ADP [cytosol] + H+ [cytosol] + Phosphate [cytosol] | several | - | - | -
UM3PL: UDP-N-acetylmuramate:L-alanyl-gamma-D-glutamyl-meso-diaminopimelate ligase | L-alanine-D-glutamate-meso-2,6-diaminoheptanedioate + ATP + UDP-N-acetylmuramate → ADP + H+ + Phosphate + UDP-N-acetylmuramoyl-L-alanyl-D-gamma-glutamyl-meso-2,6-diaminopimelate | cytosol | - | mpl | -
AGMt2pp: GlcNAc-anhMurNAc transport in via proton symport (periplasm) | N-Acetyl-D-glucosamine(anhydrous)N-Acetylmuramic acid [periplasm] + H+ [periplasm] → N-Acetyl-D-glucosamine(anhydrous)N-Acetylmuramic acid [cytosol] + H+ [cytosol] | several | - | G411_RS0112395 | -
AGMH: N-Acetyl-D-glucosamine(anhydrous)N-Acetylmuramyl beta -1,4-N-acetylglucosaminidase | N-Acetyl-D-glucosamine(anhydrous)N-Acetylmuramic acid + H2O → N-Acetyl-D-glucosamine + 1,6-anhydrous-N-Acetylmuramate | cytosol | - | - | -
ACGAMK: N-acetylglucosamine kinase | N-Acetyl-D-glucosamine + ATP → N-Acetyl-D-glucosamine 6-phosphate + ADP + H+ | cytosol | 2.7.1.59 | - | -
ANHMK: 1,6-anhydrous-N-Acetylmuramate kinase | 1,6-anhydrous-N-Acetylmuramate + ATP + H2O → N-acetylmuramate 6-phosphate + ADP + H+ | cytosol | - | WP_037509206.1 | -
AGM3Pt2pp: GlcNAc-anhMurNAc tripeptide transport in via proton symport (periplasm) | N-Acetyl-D-glucosamine(anhydrous)N-Acetylmuramyl-tripeptide [periplasm] + H+ [periplasm] → N-Acetyl-D-glucosamine(anhydrous)N-Acetylmuramyl-tripeptide [cytosol] + H+ [cytosol] | several | - | G411_RS0112395 | -
AGM3PA: N-Acetyl-D-glucosamine(anhydrous)N-Acetylmuramyl-tripeptide amidase | N-Acetyl-D-glucosamine(anhydrous)N-Acetylmuramyl-tripeptide + H2O → L-alanine-D-glutamate-meso-2,6-diaminoheptanedioate + N-Acetyl-D-glucosamine(anhydrous)N-Acetylmuramic acid | cytosol | - | ampD | -
AGM3PH: N-Acetyl-D-glucosamine(anhydrous)N-Acetylmuramyl-tripeptide beta -1,4-N-acetylglucosaminidase | N-Acetyl-D-glucosamine(anhydrous)N-Acetylmuramyl-tripeptide + H2O → N-Acetyl-D-glucosamine + 1,6-anhydrous-N-Acetylmuramyl-tripeptide | cytosol | - | - | -
AM3PA: Anhydrous-N-Acetylmuramyl-tripeptide amidase | 1,6-anhydrous-N-Acetylmuramyl-tripeptide + H2O → L-alanine-D-glutamate-meso-2,6-diaminoheptanedioate + 1,6-anhydrous-N-Acetylmuramate | cytosol | - | ampD | -
AGM4PApp: N-Acetyl-D-glucosamine(anhydrous)N-Acetylmuramyl-tetrapeptide amidase (periplasm) | N-Acetyl-D-glucosamine(anhydrous)N-Acetylmuramyl-tetrapeptide + H2O → L-alanine-D-glutamate-meso-2,6-diaminoheptanedioate-D-alanine + N-Acetyl-D-glucosamine(anhydrous)N-Acetylmuramic acid | periplasm | - | G411_RS0107115 | -
AGM4Pt2pp: GlcNAc-anhMurNAc tetrapeptide transport in via proton symport (periplasm) | N-Acetyl-D-glucosamine(anhydrous)N-Acetylmuramyl-tetrapeptide [periplasm] + H+ [periplasm] → N-Acetyl-D-glucosamine(anhydrous)N-Acetylmuramyl-tetrapeptide [cytosol] + H+ [cytosol] | several | - | G411_RS0112395 | -
AGM4PA: N-Acetyl-D-glucosamine(anhydrous)N-Acetylmuramyl-tetrapeptide amidase | N-Acetyl-D-glucosamine(anhydrous)N-Acetylmuramyl-tetrapeptide + H2O → L-alanine-D-glutamate-meso-2,6-diaminoheptanedioate-D-alanine + N-Acetyl-D-glucosamine(anhydrous)N-Acetylmuramic acid | cytosol | - | ampD | -
UM4PL: UDP-N-acetylmuramate:L-alanyl-gamma-D-glutamyl-meso-diaminopimelate-D-alanine ligase | L-alanine-D-glutamate-meso-2,6-diaminoheptanedioate-D-alanine + ATP + UDP-N-acetylmuramate → ADP + H+ + Phosphate + UDP-N-acetylmuramoyl-L-alanyl-D-gamma-glutamyl-meso-2,6-diaminopimelate-D-alanine | cytosol | - | mpl | -
UM4PCP: UDP-N-acetylmuramoyl-L-alanyl-D-gamma-glutamyl-meso-2,6-diaminopimelate-D-alanine L,D-carboxypeptidase | H2O + UDP-N-acetylmuramoyl-L-alanyl-D-gamma-glutamyl-meso-2,6-diaminopimelate-D-alanine → D-Alanine + UDP-N-acetylmuramoyl-L-alanyl-D-gamma-glutamyl-meso-2,6-diaminopimelate | cytosol | - | - | -
MDDEP3pp: Murein D,D-endopeptidase (murein5px4p) (periplasm) | H2O + Two disacharide linked murein units, pentapeptide crosslinked tetrapeptide (A2pm->D-ala) (middle of chain) → Two linked disacharide pentapeptide and tetrapeptide murein units (uncrosslinked, middle of chain) | periplasm | - | pbpG | -
MDDEP4pp: Murein D,D-endopeptidase (murein4px4px4p) (periplasm) | H2O + Three disacharide linked murein units (tetrapeptide crosslinked tetrapeptide (A2pm->D-ala) & tetrapeptide corsslinked tetrapeptide (A2pm->D-ala)) (middle of chain) → Three disacharide linked murein units (tetrapeptide crosslinked tetrapeptide (A2pm->D-ala), one uncrosslinked tetrapaptide) (middle of chain) | periplasm | - | pbpG | -
MLTGY4pp: Murein lytic transglycosylase (murein4px4p4p) (periplasm) | Three disacharide linked murein units (tetrapeptide crosslinked tetrapeptide (A2pm->D-ala), one uncrosslinked tetrapaptide) (middle of chain) → N-Acetyl-D-glucosamine(anhydrous)N-Acetylmuramyl-tetrapeptide + Two disacharide linked murein units, tetrapeptide corsslinked tetrapeptide (A2pm->D-ala) (middle of chain) | periplasm | - | G411_RS18780 or G411_RS21400 or mltF or G411_RS0115265 or WP_037510014.1 or WP_084495453.1 | -
MDDEP1pp: Murein D,D-endopeptidase (murein4px4p) (periplasm) | H2O + Two disacharide linked murein units, tetrapeptide corsslinked tetrapeptide (A2pm->D-ala) (middle of chain) → Two linked disacharide tetrapeptide murein units (uncrosslinked, middle of chain) | periplasm | - | pbpG | -
MLTGY1pp: Murein lytic transglycosylase (murein4p4p) (periplasm) | Two linked disacharide tetrapeptide murein units (uncrosslinked, middle of chain) → 2 N-Acetyl-D-glucosamine(anhydrous)N-Acetylmuramyl-tetrapeptide | periplasm | - | G411_RS18780 or G411_RS21400 or mltF or G411_RS0115265 or WP_037510014.1 or WP_084495453.1 | -
MLDEP2pp: Murein L,D-endopeptidase (murein5px3p) (periplasm) | H2O + Two disacharide linked murein units, pentapeptide corsslinked tripeptide (A2pm->A2pm) (middle of chain) → Two linked disacharide pentapeptide and tripeptide murein units (uncrosslinked, middle of chain) | periplasm | - | WP_022957724.1 or G411_RS0105895 or G411_RS0111350 or G411_RS0111665 or sppA or WP_084495230.1 | -
MLTGY3pp: Murein lytic transglycosylase (murein3p3p) (periplasm) | Two linked disacharide tripeptide murein units (uncrosslinked, middle of chain) → 2 N-Acetyl-D-glucosamine(anhydrous)N-Acetylmuramyl-tripeptide | periplasm | - | G411_RS18780 or G411_RS21400 or mltF or G411_RS0115265 or WP_037510014.1 or WP_084495453.1 | -

Genes: ampD, G411_RS0107115, G411_RS0112395, WP_037509206.1, pbpG, WP_022957724.1, G411_RS0105895, G411_RS0111350, G411_RS0111665, sppA, WP_084495230.1, G411_RS18780, G411_RS21400, mltF, G411_RS0115265, WP_037510014.1, WP_084495453.1, mpl